A KEGG organism pathway
Organism: Corynebacterium vitaeruminis (Prokaryotes > Bacteria > Actinomycetota > Corynebacterium)
Genes are placed on KEGG's reference pathway by orthology. The organism may not use every step.

Reaction sequence 1:
1) Acetyl-CoA + Oxaloacetate <=> Citrate. Citrate + CoA <=> Acetyl-CoA + H2O + Oxaloacetate (R00351, EC 2.3.3.1). Catalysed by citrate synthase: gltA (B843_04175).
2) Citrate <=> cis-Aconitate. Citrate <=> cis-Aconitate + H2O (R01325, EC 4.2.1.3). Catalysed by aconitate hydratase: B843_07240.
3) cis-Aconitate <=> Isocitrate. Isocitrate <=> cis-Aconitate + H2O (R01900, EC 4.2.1.3). Catalysed by aconitate hydratase: B843_07240.
4) Isocitrate => Glyoxylate. Isocitrate <=> Succinate + Glyoxylate (R00479, EC 4.1.3.1). Catalysed by isocitrate/methylisocitrate lyase: B843_04745.
5) Acetyl-CoA + Glyoxylate <=> (S)-Malate. (S)-Malate + CoA <=> Acetyl-CoA + H2O + Glyoxylate (R00472, EC 2.3.3.9). Catalysed by malate synthase: B843_04740.
6) (S)-Malate <=> Oxaloacetate. (S)-Malate + NAD+ <=> Oxaloacetate + NADH + H+ (R00342, EC 1.1.1.37). Catalysed by malate dehydrogenase: B843_09935.

Reaction sequence 2:
1) Propanoyl-CoA => (S)-Methylmalonyl-CoA. ATP + Propanoyl-CoA + HCO3- <=> ADP + Orthophosphate + (S)-Methylmalonyl-CoA (R01859, EC 6.4.1.3). Catalysed by acetyl-CoA/propionyl-CoA/long-chain acyl-CoA carboxylase, biotin carboxylase, biotin carboxyl carrier protein: B843_02895; propionyl-CoA/long-chain acyl-CoA carboxylase carboxyl transferase subunit: B843_02940, B843_02945; acyl-CoA carboxylase epsilon subunit: B843_02935.
2) (S)-Methylmalonyl-CoA => (R)-Methylmalonyl-CoA. (R)-Methylmalonyl-CoA <=> (S)-Methylmalonyl-CoA (R02765, EC 5.1.99.1). Catalysed by methylmalonyl-CoA/ethylmalonyl-CoA epimerase: B843_05885.
3) (R)-Methylmalonyl-CoA <=> Succinyl-CoA (R00833, EC 5.4.99.2). Catalysed by methylmalonyl-CoA mutase: B843_07185, B843_07190.

Further reactions:
  Acetyl-CoA => Acetoacetyl-CoA. 2 Acetyl-CoA <=> CoA + Acetoacetyl-CoA (R00238, EC 2.3.1.9). Catalysed by acetyl-CoA C-acetyltransferase: B843_03875, B843_04775, B843_01185.
  (2S)-Ethylmalonyl-CoA <=> (2R)-Ethylmalonyl-CoA (R09979, EC 5.1.99.1). Catalysed by methylmalonyl-CoA/ethylmalonyl-CoA epimerase: B843_05885.
  2-Phosphoglycolate => Glycolate. 2-Phosphoglycolate + H2O <=> Glycolate + Orthophosphate (R01334, EC 3.1.3.18). Catalysed by phosphoglycolate phosphatase: B843_09340.
  Hydrogen peroxide => Oxygen. 2 Hydrogen peroxide <=> Oxygen + 2 H2O (R00009, EC 1.11.1.6). Catalysed by catalase: B843_12285.
  Glycine => L-Serine. 5,10-Methylenetetrahydrofolate + Glycine + H2O <=> Tetrahydrofolate + L-Serine (R00945, EC 2.1.2.1). Catalysed by glycine hydroxymethyltransferase: glyA (B843_05000).
  Glycine => Ammonia. Glycine + Tetrahydrofolate + NAD+ <=> 5,10-Methylenetetrahydrofolate + Ammonia + CO2 + NADH + H+ (R01221, EC 1.4.1.27). Catalysed by glycine cleavage system P protein (glycine dehydrogenase): B843_09175; dihydrolipoyl dehydrogenase: B843_01730; glycine cleavage system T protein (aminomethyltransferase): B843_09180; glycine cleavage system H protein: B843_09185.
  2-Oxoglutarate + Glyoxylate => 2-Hydroxy-3-oxoadipate. 2-Hydroxy-3-oxoadipate + CO2 <=> 2-Oxoglutarate + Glyoxylate (R00474, EC 2.2.1.5). Catalysed by multifunctional 2-oxoglutarate metabolism enzyme: kgd (B843_05430).
  Glycolaldehyde <=> Glycolate. Glycolaldehyde + NAD+ + H2O <=> Glycolate + NADH + H+ (R01333, EC 1.2.1.21). Catalysed by lactaldehyde dehydrogenase / glycolaldehyde dehydrogenase: B843_00150.
  L-Glutamate => L-Glutamine. ATP + L-Glutamate + Ammonia <=> ADP + Orthophosphate + L-Glutamine (R00253, EC 6.3.1.2). Catalysed by glutamine synthetase: B843_09210, B843_09290.
  D-Glycerate => 2-Phospho-D-glycerate. D-Glycerate + ATP <=> 2-Phospho-D-glycerate + ADP (R08572, EC 2.7.1.165). Catalysed by glycerate 2-kinase: B843_08635.
  Acetate => Acetyl-CoA. ATP + Acetate + CoA <=> AMP + Diphosphate + Acetyl-CoA (R00235, EC 6.2.1.1). Catalysed by acetyl-CoA synthetase: B843_04810.
  (R,R)-Tartaric acid <=> Oxaloacetate. (R,R)-Tartaric acid <=> Oxaloacetate + H2O (R00339, EC 4.2.1.32). Catalysed by L(+)-tartrate dehydratase alpha subunit: B843_10925; L(+)-tartrate dehydratase beta subunit: B843_10920.

This pathway is Glyoxylate and dicarboxylate metabolism - Corynebacterium vitaeruminis.
KEGG pathway cvt00630
Class: Metabolism > Carbohydrate metabolism

Modules complete in this genome:
  Glyoxylate cycle (M00012)
  Propanoyl-CoA metabolism, propanoyl-CoA => succinyl-CoA (M00741)
  Glycine cleavage system (M00621)
